Methylglyoxal degradation in Neisseria cinerea

Class: Secondary metabolite metabolism. Proteins placed by automatic annotation (unreviewed entries).

Sub-pathway: (R)-lactate from methylglyoxal
Step 1 of 2: lactoylglutathione lyase (EC 4.4.1.5). Genes: gloA (I6G28_08280, A0A7T3BLF2)
  (R)-S-lactoylglutathione = methylglyoxal + glutathione [RHEA:19069]
Step 2 of 2: hydroxyacylglutathione hydrolase (EC 3.1.2.6). Genes: gloB (I6G28_01210, A0A7T3BP89)
  an S-(2-hydroxyacyl)glutathione + H2O = a 2-hydroxy carboxylate + glutathione + H(+) [RHEA:21864]
